Nucleotide Salvage Pathway in Corynebacterium flavescens OJ8
Subsystem of EMBL GEMs Corynebacterium flavescens OJ8, a genome-scale metabolic model of Corynebacterium flavescens OJ8. It holds 74 reactions and 38 genes.
The model file names no subsystems; reactions are grouped by the subsystem or pathway that their identifiers have in BiGG, VMH, KEGG or MetaCyc, so a group may be only a fragment of its pathway.

- Adenosine + H+ + H2O → Inosine + Ammonium in the cytosol. Adenosine deaminase (EC 3.5.4.4), encoded by WP_084559120.1.
- H2O + Inosine → Hypoxanthine + D-Ribose in the cytosol. Inosine hydrolase (EC 3.2.2.8), encoded by CFLV_RS06495.
- Hypoxanthine + 5-Phospho-alpha-D-ribose 1-diphosphate → IMP + Diphosphate in the cytosol. Hypoxanthine phosphoribosyltransferase (Hypoxanthine) (EC 2.4.2.8), encoded by hpt or CFLV_RS00720.
- AMP + ATP ⇌ 2 ADP in the cytosol. Adenylate kinase (EC 2.7.4.3), encoded by CFLV_RS02330.
- AMP + GTP ⇌ ADP + GDP in the cytosol. Adentylate kinase (GTP) (EC 2.7.4.4), encoded by CFLV_RS02330.
- ATP → CAMP + Diphosphate in the cytosol. Adenylate cyclase (EC 4.6.1.1), encoded by CFLV_RS01535.
- CAMP + H2O → AMP + H+ in the cytosol. 3',5'-cyclic-nucleotide phosphodiesterase (EC 3.1.4.53), no gene assigned.
- AMP + H2O → Adenine + Alpha-D-Ribose 5-phosphate in the cytosol. AMP nucleosidase (EC 3.2.2.4), encoded by amn.
- Adenine + 5-Phospho-alpha-D-ribose 1-diphosphate → AMP + Diphosphate in the cytosol. Adenine phosphoribosyltransferase (EC 2.4.2.8), encoded by CFLV_RS06920.
- Adenosine + Phosphate ⇌ Adenine + Alpha-D-Ribose 1-phosphate in the cytosol. Purine-nucleoside phosphorylase (Adenosine) (EC 2.4.2.1), no gene assigned.
- Guanosine + Phosphate ⇌ Guanine + Alpha-D-Ribose 1-phosphate in the cytosol. Purine-nucleoside phosphorylase (Guanosine) (EC 2.4.2.15), no gene assigned.
- Guanine + 5-Phospho-alpha-D-ribose 1-diphosphate → GMP + Diphosphate in the cytosol. Guanine phosphoribosyltransferase (EC 2.4.2.8), encoded by CFLV_RS00720.
- ATP + GMP ⇌ ADP + GDP in the cytosol. Guanylate kinase (GMP:ATP) (EC 2.7.4.8), encoded by gmk.
- Deoxyguanosine + Phosphate ⇌ 2-Deoxy-D-ribose 1-phosphate + Guanine in the cytosol. Purine-nucleoside phosphorylase (Deoxyguanosine) (EC 2.4.2.4), no gene assigned.
- 2 ATP + H+ → P1,P4-Bis(5'-adenosyl) tetraphosphate + Diphosphate in the cytosol. Ap4A synthetase (EC 2.7.7), encoded by lysS.
- P1,P4-Bis(5'-adenosyl) tetraphosphate + H2O → 2 ADP + 2 H+ in the cytosol. Ap4A hydrolase (EC 3.6.1.41), encoded by CFLV_RS06995.
- ATP + H+ + H2O → ITP + Ammonium in the cytosol. ATP amine hydrolysis (spontaneous) (EC 3.5.4.18), spontaneous (no gene).
- AMP + ITP ⇌ ADP + IDP in the cytosol. Adentylate kinase (ITP), encoded by CFLV_RS02330.
- H2O + ITP → H+ + IDP + Phosphate in the cytosol. Nucleoside-triphosphatase (ITP) (EC 3.6.1.5), encoded by rsgA.
- H2O + ITP → H+ + IMP + Diphosphate in the cytosol. Nucleoside triphosphate pyrophosphorylase (itp) (EC 3.6.1.8), encoded by rdgB.
- Cytosine + H+ + H2O → Ammonium + Uracil in the cytosol. Cytosine deaminase (EC 3.5.4.1), encoded by CFLV_RS01030.
- 5-Phospho-alpha-D-ribose 1-diphosphate + Uracil → Diphosphate + UMP in the cytosol. Uracil phosphoribosyltransferase (EC 2.4.2.9), encoded by upp or pyrR.
- H2O + UMP → Phosphate + Uridine in the cytosol. 5'-nucleotidase (UMP) (EC 3.1.3.5), encoded by CFLV_RS00180.
- ATP + UMP ⇌ ADP + UDP in the cytosol. UMP kinase (EC 2.7.4.4), encoded by cmk or WP_075730030.1.
- ATP + CMP ⇌ ADP + CDP in the cytosol. Cytidylate kinase (CMP) (EC 2.7.4.25), encoded by cmk.
- ATP + CDP ⇌ ADP + CTP in the cytosol. Nucleoside-diphosphate kinase (ATP:CDP) (EC 2.7.4.6), encoded by ndk.
- CTP + H2O → CDP + H+ + Phosphate in the cytosol. Nucleoside-triphosphatase (CTP) (EC 3.6.1.5), encoded by rsgA.
- CDP + H+ + Phosphoenolpyruvate → CTP + Pyruvate in the cytosol. Pyruvate kinase(4) (EC 2.7.1.40), encoded by CFLV_RS02670.
- CTP + H2O → CMP + H+ + Diphosphate in the cytosol. Nucleoside triphosphate pyrophosphorylase (ctp) (EC 3.6.1.8), encoded by CFLV_RS00635 or CFLV_RS04490 or WP_075731091.1.
- CTP + Reduced thioredoxin → DCTP + H2O + Oxidized thioredoxin in the cytosol. Ribonucleoside triphosphate reductase  CTP (EC 1.17.4.2), encoded by CFLV_RS02055.
- DCTP + H+ + H2O → DUTP + Ammonium in the cytosol. DCTP deaminase (EC 3.5.4.13), encoded by dcd.
- DUTP + H2O → DUMP + H+ + Diphosphate in the cytosol. DUTP diphosphatase (EC 3.6.1.23), encoded by CFLV_RS04490 or WP_084559157.1 or WP_084559190.1.
- DUMP + H2O → Deoxyuridine + Phosphate in the cytosol. 5'-nucleotidase (dUMP) (EC 3.1.3.89), encoded by CFLV_RS00180.
- ATP + Deoxyuridine → ADP + DUMP + H+ in the cytosol. Deoxyuridine kinase (ATP:Deoxyuridine) (EC 2.7.1.21), no gene assigned.
- DUMP + 5,10-Methylenetetrahydrofolate → 7,8-Dihydrofolate + DTMP in the cytosol. Thymidylate synthase (EC 2.1.1.45), encoded by WP_075729427.1 or thyX.
- ATP + DTMP ⇌ ADP + DTDP in the cytosol. DTMP kinase (EC 2.7.4.9), encoded by CFLV_RS03425.
- ATP + DTDP ⇌ ADP + DTTP in the cytosol. Nucleoside-diphosphate kinase (ATP:dTDP) (EC 2.7.4.6), encoded by ndk.
- DTTP + H2O → DTMP + H+ + Diphosphate in the cytosol. Nucleoside triphosphate pyrophosphorylase (dttp) (EC 3.6.1.19), encoded by CFLV_RS04490.
- DTMP + H2O → Phosphate + Thymidine in the cytosol. 5'-nucleotidase (dTMP) (EC 3.1.3.89), encoded by CFLV_RS00180.
- ATP + Thymidine → ADP + DTMP + H+ in the cytosol. Thymidine kinase (ATP:thymidine) (EC 2.7.1.21), no gene assigned.
- ATP + DUDP ⇌ ADP + DUTP in the cytosol. Nucleoside-diphosphate kinase (ATP:dUDP) (EC 2.7.4.6), encoded by ndk.
- ATP + DCDP ⇌ ADP + DCTP in the cytosol. Nucleoside-diphosphate kinase (ATP:dCDP) (EC 2.7.4.6), encoded by ndk.
- DCTP + H2O → DCMP + H+ + Diphosphate in the cytosol. Nucleoside triphosphate pyrophosphorylase (dctp) (EC 3.6.1.65), encoded by CFLV_RS00635 or CFLV_RS04490 or WP_075731091.1.
- ATP + DCMP ⇌ ADP + DCDP in the cytosol. Cytidylate kinase (dCMP) (EC 2.7.4.25), encoded by cmk.
- CDP + Reduced thioredoxin → DCDP + H2O + Oxidized thioredoxin in the cytosol. Ribonucleoside-diphosphate reductase (CDP) (EC 1.17.4.1), encoded by trxA or (nrdF and nrdE) or (nrdE and nrdF).
- GTP + 2 H2O → GMP + 2 H+ + 2 Phosphate in the cytosol. GTP diphosphohydrolase (EC 3.6.1.5), encoded by CFLV_RS06915.
- GTP + H+ + H2O → Ammonium + XTP in the cytosol. GTP amine hydrolysis (spontaneous), spontaneous (no gene).
- H2O + XTP → H+ + Diphosphate + Xanthosine 5'-phosphate in the cytosol. Nucleoside triphosphate pyrophosphorylase (xtp) (EC 3.6.1.66), encoded by rdgB.
- ATP + GDP ⇌ ADP + GTP in the cytosol. Nucleoside-diphosphate kinase (ATP:GDP) (EC 2.7.4.6), encoded by ndk.
- ATP + UDP ⇌ ADP + UTP in the cytosol. Nucleoside-diphosphate kinase (ATP:UDP) (EC 2.7.4.6), encoded by ndk.
- H2O + UTP → H+ + Diphosphate + UMP in the cytosol. Nucleoside triphosphate pyrophosphorylase (utp) (EC 3.6.1.8), encoded by CFLV_RS04490.
- Reduced thioredoxin + UTP → DUTP + H2O + Oxidized thioredoxin in the cytosol. Ribonucleoside triphosphate reductase  UTP (EC 1.17.4.2), encoded by CFLV_RS02055.
- ATP + H+ + Nicotinate D-ribonucleotide ⇌ Deamino-NAD+ + Diphosphate in the cytosol. Nicotinate-nucleotide adenylyltransferase (EC 2.7.7.18), encoded by nadD.
- CMP + H2O → Cytidine + Phosphate in the cytosol. 5'-nucleotidase (CMP) (EC 3.1.3.91), no gene assigned.
- GTP + H2O → GDP + H+ + Phosphate in the cytosol. Nucleoside-triphosphatase (GTP) (EC 3.6.5.6), encoded by rsgA.
- GTP + H2O → GMP + H+ + Diphosphate in the cytosol. Nucleoside triphosphate pyrophosphorylase (gtp) (EC 3.6.1.8), encoded by CFLV_RS04490.
- ATP + H2O → AMP + H+ + Diphosphate in the cytosol. Nucleoside triphosphate pyrophosphorylase (atp) (EC 3.6.1.8), encoded by CFLV_RS04490.
- GTP + H2O → Guanosine + Inorganic triphosphate in the cytosol. Nucleoside triphosphate tripolyhydrolase, encoded by WP_075730218.1.
- H+ + Phosphoenolpyruvate + UDP → Pyruvate + UTP in the cytosol. Pyruvate kinase(2) (EC 2.7.1.40), encoded by CFLV_RS02670.
- GDP + H+ + Phosphoenolpyruvate → GTP + Pyruvate in the cytosol. Pyruvate kinase(3) (EC 2.7.1.40), encoded by CFLV_RS02670.
- ADP + Reduced thioredoxin → DADP + H2O + Oxidized thioredoxin in the cytosol. Ribonucleoside-diphosphate reductase (ADP) (EC 1.17.4.1), encoded by trxA.
- ATP + DAMP ⇌ ADP + DADP in the cytosol. Deoxyadenylate kinase (EC 2.7.4.3), encoded by CFLV_RS12680.
- ATP + DADP ⇌ ADP + DATP in the cytosol. Nucleoside-diphosphate kinase (ATP:dADP) (EC 2.7.4.6), encoded by ndk.
- DATP + H2O → DAMP + H+ + Diphosphate in the cytosol. Nucleoside triphosphate pyrophosphorylase (datp) (EC 3.6.1.19), encoded by CFLV_RS04490.
- GDP + Reduced thioredoxin → DGDP + H2O + Oxidized thioredoxin in the cytosol. Ribonucleoside-diphosphate reductase (GDP) (EC 1.17.4.1), encoded by trxA or (nrdF and nrdE).
- ATP + DGMP ⇌ ADP + DGDP in the cytosol. Deoxyguanylate kinase (dGMP:ATP) (EC 2.7.4.8), encoded by gmk.
- ATP + DGDP ⇌ ADP + DGTP in the cytosol. Nucleoside-diphosphate kinase (ATP:dGDP) (EC 2.7.4.6), encoded by ndk.
- DGTP + H2O → DGMP + H+ + Diphosphate in the cytosol. Nucleoside triphosphate pyrophosphorylase (dgtp) (EC 3.6.1.19), encoded by CFLV_RS04490.
- DGTP + H2O → Deoxyguanosine + Inorganic triphosphate in the cytosol. Nucleoside triphosphate tripolyhydrolase (EC 3.1.5.1), encoded by WP_075730218.1.
- Reduced thioredoxin + UDP → DUDP + H2O + Oxidized thioredoxin in the cytosol. Ribonucleoside-diphosphate reductase (UDP) (EC 1.17.4.1), encoded by trxA.
- ATP + Reduced thioredoxin → DATP + H2O + Oxidized thioredoxin in the cytosol. Ribonucleoside triphosphate reductase  ATP (EC 1.17.4.2), encoded by CFLV_RS02055.
- ATP + Flavodoxin (reduced) - obsolete → DATP + H2O + Flavodoxin (oxidized) - obsolete in the cytosol. Ribonucleoside-triphosphate reductase (ATP) (flavodoxin), no gene assigned.
- GTP + Reduced thioredoxin → DGTP + H2O + Oxidized thioredoxin in the cytosol. Ribonucleoside triphosphate reductase  GTP (EC 1.17.4.2), encoded by CFLV_RS02055.
- 5-Phospho-alpha-D-ribose 1-diphosphate + Xanthine → Diphosphate + Xanthosine 5'-phosphate in the cytosol. Xanthine phosphoribosyltransferase (EC 2.4.2.8), encoded by CFLV_RS00720.